EMBL GEMs Paenibacillus darwinianus Br: Amino acids and related molecules
Organism: Paenibacillus darwinianus Br
20 reactions and 17 genes.
The model file names no subsystems; reactions are grouped by the subsystem or pathway that their identifiers have in BiGG, VMH, KEGG or MetaCyc, so a group may be only a fragment of its pathway.

1. Arginase, EC 3.5.3.1
   L-Arginine + H2O => Urea + L Ornithine  (cytosol)
   Genes: WP_036583529.1

2. Ornithine carbamoyltransferase, EC 2.1.3.3
   Carbamoyl phosphate + L Ornithine <=> L-Citrulline + H+ + Phosphate  (cytosol)
   Genes: WP_036582082.1

3. Ornithine transaminase, EC 2.6.1.13
   2-Oxoglutarate + L Ornithine => L-Glutamate + L-Glutamate 5-semialdehyde  (cytosol)
   Genes: WP_036667368.1

4. Histidinol phosphate transaminase, EC 2.6.1.9
   L-Glutamate + 3-(Imidazol-4-yl)-2-oxopropyl phosphate => 2-Oxoglutarate + H+ + L-Histidinol phosphate  (cytosol)
   Genes: WP_036581876.1 or WP_036582561.1

5. Ornithine transacetylase, EC 2.3.1.35
   N2-Acetyl-L-ornithine + L-Glutamate <=> N-Acetyl-L-glutamate + L Ornithine  (cytosol)
   Genes: WP_036666781.1

6. Dihydroxy acid dehydratase  2 3 dihydroxy 3 methylpentanoate
   (R)-2,3-Dihydroxy-3-methylpentanoate => H2O + R 2 Oxo 3 methylpentanoate  (cytosol)
   Genes: WP_036585347.1

7. Isoleucine dehydrogenase, EC 1.4.1.20, 1.4.1.9
   H2O + L-Isoleucine + Nicotinamide adenine dinucleotide <=> H+ + Nicotinamide adenine dinucleotide - reduced + Ammonium + R 2 Oxo 3 methylpentanoate  (cytosol)
   Genes: WP_036585581.1

8. 2 3 diketo 5 methylthiopentyl 1 phosphate enolase, EC 3.1.3.77, 5.3.2.5
   2,3-diketo-5-methylthio-1-phosphopentane <=> H+ + 2 hydroxy 3 keto 5 methylthiopentenyl 1 phosphate  (cytosol)
   Genes: WP_036667110.1

9. 2 hydroxy 3 keto 5 methylthiopentenyl 1 phosphate phophatase
   H2O + 2 hydroxy 3 keto 5 methylthiopentenyl 1 phosphate => H+ + Phosphate + 1 2 dihydroxy 3 keto 5 methylthiopentene  (cytosol)
   Genes: WP_036582455.1

10. 3 hydroxyisobutyrate dehydrogenase
   Nicotinamide adenine dinucleotide + 3-Hydroxy-2-methylpropanoate => H+ + Nicotinamide adenine dinucleotide - reduced + 2R 2 Methyl 3 oxopropanoate  (cytosol)

11. Imidazole glycerol 3 phosphate synthase, EC 2.4.2.-, 4.1.3.-, 4.3.2.
   L-Glutamine + 5-[(5-phospho-1-deoxyribulos-1-ylamino)methylideneamino]-1-(5-phosphoribosyl)imidazole-4-carboxamide => 5-Amino-1-(5-Phospho-D-ribosyl)imidazole-4-carboxamide + D-erythro-1-(Imidazol-4-yl)glycerol 3-phosphate + L-Glutamate + 2 H+  (cytosol)
   Genes: WP_036581873.1

12. Imidazoleglycerol phosphate dehydratase, EC 4.2.1.19
   D-erythro-1-(Imidazol-4-yl)glycerol 3-phosphate + H+ => H2O + 3-(Imidazol-4-yl)-2-oxopropyl phosphate  (cytosol)
   Genes: WP_036581878.1

13. Methylmalonate semialdehyde dehydrogenase  acylating
   Coenzyme A + Nicotinamide adenine dinucleotide + S Methylmalonate semialdehyde => CO2 + Nicotinamide adenine dinucleotide - reduced + Propanoyl-CoA  (cytosol)
   Genes: WP_036583646.1

14. Phosphoribosyl AMP cyclohydrolase, EC 3.5.4.19
   H+ + H2O + 1-(5-Phosphoribosyl)-AMP => 1-(5-Phosphoribosyl)-5-[(5-phosphoribosylamino)methylideneamino]imidazole-4-carboxamide  (cytosol)
   Genes: WP_036581871.1

15. 5 deoxyribos 5 ylhomocysteinase, EC 4.4.1.21
   H2O + S-Ribosyl-L-homocysteine => L-Homocysteine + D-Ribose  (cytosol)

16. O succinylhomoserine lyase  methanethiol, EC 4.2.99.9
   O-Succinyl-L-homoserine + Methanethiol => H+ + L-Methionine + Succinate  (cytosol)
   Genes: WP_036584786.1

17. L methionine S oxide reductase  H2O2
   Hydrogen peroxide + L-Methionine => H2O + L Methionine S oxide  (cytosol)
   Genes: WP_036583624.1

18. L methionine S oxide reductase  trdrd, EC 1.8.4.13, 1.8.4.14
   Reduced thioredoxin + L Methionine S oxide => H2O + L-Methionine + Oxidized thioredoxin  (cytosol)
   Genes: WP_036583624.1

19. Tryptophanase  L cysteine, EC 4.4.1.1, 4.4.1.28, 4.4.1.8
   L-Cysteine + H2O => H+ + Hydrogen sulfide + Ammonium + Pyruvate  (cytosol)
   Genes: WP_036584786.1

20. 2 keto 4 methylthiobutyrate transamination
   L-Aspartate + 2-keto-4-methylthiobutyrate => L-Methionine + Oxaloacetate  (cytosol)
   Genes: WP_036582438.1

Genes: WP_036583529.1, WP_036585347.1, WP_036667110.1, WP_036582455.1, WP_036581876.1, WP_036582561.1, WP_036581873.1, WP_036581878.1, WP_036585581.1, WP_036583624.1, WP_036583646.1, WP_036582082.1, WP_036667368.1, WP_036666781.1, WP_036581871.1, WP_036584786.1, WP_036582438.1